NAD(+) biosynthesis in Trichomalopsis sarcophagae

Class: Cofactor biosynthesis. Proteins placed by automatic annotation (unreviewed entries).

Sub-pathway: nicotinate D-ribonucleotide from nicotinate
Step 1 of 1: nicotinate phosphoribosyltransferase (EC 6.3.4.21). Genes: TSAR_015975 (A0A232FK73)
  5-phospho-alpha-D-ribose 1-diphosphate + nicotinate + ATP + H2O = nicotinate beta-D-ribonucleotide + ADP + phosphate + diphosphate [RHEA:36163]

Sub-pathway: deamido-NAD(+) from nicotinate D-ribonucleotide
Step 1 of 1: nicotinate-nucleotide adenylyltransferase (EC 2.7.7.18); nicotinamide-nucleotide adenylyltransferase (EC 2.7.7.1). Genes: TSAR_002286 (A0A232FH57)
  nicotinate beta-D-ribonucleotide + ATP + H(+) = deamido-NAD(+) + diphosphate [RHEA:22860]
  beta-nicotinamide D-ribonucleotide + ATP + H(+) = diphosphate + NAD(+) [RHEA:21360]

Sub-pathway: NAD(+) from deamido-NAD(+) (L-Gln route)
Step 1 of 1: NAD(+) synthase (glutamine-hydrolyzing) (EC 6.3.5.1). Genes: TSAR_004661 (A0A232F2S6)
  deamido-NAD(+) + L-glutamine + ATP + H2O = L-glutamate + AMP + diphosphate + NAD(+) + H(+) [RHEA:24384]

Sub-pathway: quinolinate from L-kynurenine
Step 1 of 3: kynurenine 3-monooxygenase (EC 1.14.13.9). Genes: TSAR_008039 (A0A232ES08)
  L-kynurenine + NADPH + O2 + H(+) = 3-hydroxy-L-kynurenine + NADP(+) + H2O [RHEA:20545]
